MapMan bin: RNA biosynthesis > transcriptional regulation > C2C2 transcription factor superfamily > GATA trancription factor families > transcription factor (C-GATA)
Species: Malus domestica
Database: MapMan bin assignment (PLAZA 5.0)
Identifier: 15.5.1.3.2
Parent bin: RNA biosynthesis > transcriptional regulation > C2C2 transcription factor superfamily > GATA trancription factor families

Genes assigned to this bin (7):
MD05G1048600, MD08G1200800, MD08G1200900, MD09G1160800, MD10G1055000, MD15G1387700, MD15G1387800
